Protein sumoylation in Smittium megazygosporum

Class: Protein modification. Proteins placed by automatic annotation (unreviewed entries).

Other members. Genes: BB560_003918 (A0A2T9ZAN2), BB560_002565 (A0A2T9ZEC6)
